A KEGG organism pathway
Organism: Sphingomonas paucimobilis (Prokaryotes > Bacteria > Alphaproteobacteria > Sphingomonas)
The steps and any description are KEGG's general ones. This genome's genes are matched to them by orthology.

Reactions
  L-Aspartate => 4-Phospho-L-aspartate. ATP + L-Aspartate <=> ADP + 4-Phospho-L-aspartate (R00480, EC 2.7.2.4). Catalysed by aspartate kinase: DRN02_013930.
  Sulfate => Adenylyl sulfate. ATP + Sulfate <=> Diphosphate + Adenylyl sulfate (R00529, EC 2.7.7.4). Catalysed by bifunctional enzyme CysN/CysC: cysN (DRN02_002260); sulfate adenylyltransferase subunit 2: cysD (DRN02_002265).
  Pyruvate + L-Aspartate 4-semialdehyde => (2S,4S)-4-Hydroxy-2,3,4,5-tetrahydrodipicolinate. L-Aspartate 4-semialdehyde + Pyruvate <=> (2S,4S)-4-Hydroxy-2,3,4,5-tetrahydrodipicolinate + H2O (R10147, EC 4.3.3.7). Catalysed by 4-hydroxy-tetrahydrodipicolinate synthase: DRN02_003730.
  (2S,4S)-4-Hydroxy-2,3,4,5-tetrahydrodipicolinate => 2,3,4,5-Tetrahydrodipicolinate. 2,3,4,5-Tetrahydrodipicolinate + NAD+ + H2O <=> (2S,4S)-4-Hydroxy-2,3,4,5-tetrahydrodipicolinate + NADH + H+ (R04198, EC 1.17.1.8). Catalysed by 4-hydroxy-tetrahydrodipicolinate reductase: DRN02_009620.
  (2S,4S)-4-Hydroxy-2,3,4,5-tetrahydrodipicolinate => 2,3,4,5-Tetrahydrodipicolinate. 2,3,4,5-Tetrahydrodipicolinate + NADP+ + H2O <=> (2S,4S)-4-Hydroxy-2,3,4,5-tetrahydrodipicolinate + NADPH + H+ (R04199, EC 1.17.1.8). Catalysed by 4-hydroxy-tetrahydrodipicolinate reductase: DRN02_009620.

Other genes on the map
  DRN02_005575: aspartate-semialdehyde dehydrogenase [K00133; EC 1.2.1.11]

The pathway described above: Monobactam biosynthesis - Sphingomonas paucimobilis
KEGG pathway spau00261
Class: Metabolism > Biosynthesis of other secondary metabolites

Monobactams are beta-lactam antibiotics containing a monocyclic beta-lactam nucleus, which is structurally different from penicillin and cephalosporin core structures with another fused ring. This diagram shows biosynthesis of nocardicin A, a naturally occurring monobactam, via the pentapeptide formed by condensation of L-4-hydroxyphenylglycine (L-pHPG), L-arginine and L-serine. Other naturally occurring monobactams are also shown but the biosynthetic pathway is not yet fully characterized. Sulfazecin and other 3-aminomonobactamic acid derivatives are derived from serine or threonine, and tabtoxinine-beta-lactam is a phytotoxin. Aztreonam, a synthetic monobactam originally isolated as SQ 26,180 from Chromobacterium violaceum, is the first clinically used monobactam.
